EMBL GEMs Legionella rubrilucens WA 270A C2: 4 hydroxyphenylacetate catabolism
Organism: Legionella rubrilucens WA 270A C2
7 reactions and 2 genes.
The model file names no subsystems; reactions are grouped by the subsystem or pathway that their identifiers have in BiGG, VMH, KEGG or MetaCyc, so a group may be only a fragment of its pathway.

reaction | equation | compartment | EC | gene rule | PMID
4HOXPACMOF: 4 hydroxyphenylacetate 3 monooxygenase FADH2 | Flavin adenine dinucleotide reduced + O2 + 4-Hydroxyphenylacetate -> Flavin adenine dinucleotide oxidized + H2O + 3-4-Dihydroxyphenylacetate | cytosol | 1.14.14.9 | WP_058530322.1 | -
DHPDO: 3 4 dihydroxyphenylacetate 2 3 dioxygenase | O2 + 3-4-Dihydroxyphenylacetate -> H+ + 2-Hydroxy-5-carboxymethylmuconate-Semialdehyde | cytosol | 1.13.11.15 | - | -
CMCMSAD: 4 carboxy 2 hydroxymuconate 6 semialdehyde dehydrogenase | H2O + Nicotinamide adenine dinucleotide + 2-Hydroxy-5-carboxymethylmuconate-Semialdehyde -> 2 H+ + Nicotinamide adenine dinucleotide - reduced + 5-Carboxymethyl-2-hydroxymuconate | cytosol | 1.2.1.60 | - | -
CMHMI: 5 carboxymethyl 2 hydroxymuconate delta isomerase | 5-Carboxymethyl-2-hydroxymuconate -> 5-Carboxy-2-oxohept-3-enedioate | cytosol | 5.3.3.10 | - | -
OPTCCL: 5 carboxy 2 oxohept 3 enedioate decarboxylation | H+ + 5-Carboxy-2-oxohept-3-enedioate -> CO2 + 2-Hydroxyhepta-2-4-dienedioate | cytosol | - | WP_058532310.1 | -
2HH24DDH: 2hh24dd hydratase | H2O + 2-Hydroxyhepta-2-4-dienedioate -> 4-Hydroxy-2-ketopimelate | cytosol | - | - | -
4H2KPILY: 4h2kpi Lyase | 4-Hydroxy-2-ketopimelate -> Pyruvate + Succinic semialdehyde | cytosol | 4.1.2.52 | - | -